Organism: Cognatiluteimonas weifangensis. Proteins placed by automatic annotation (unreviewed entries).

Member: alpha,alpha-trehalose-phosphate synthase (UDP-forming) (EC 2.4.1.15). Genes: otsA (D0Y53_01280, A0A372DSS7)
  D-glucose 6-phosphate + UDP-alpha-D-glucose = alpha,alpha-trehalose 6-phosphate + UDP + H(+) [RHEA:18889]
Member: trehalose-phosphatase (EC 3.1.3.12). Genes: otsB (D0Y53_01270, A0A372DSC4)
  alpha,alpha-trehalose 6-phosphate + H2O = alpha,alpha-trehalose + phosphate [RHEA:23420]

Pathway: trehalose biosynthesis (glycan biosynthesis) in Cognatiluteimonas weifangensis.
